A KEGG organism pathway
Organism: Phyllobacterium zundukense (Prokaryotes > Bacteria > Alphaproteobacteria > Phyllobacterium)
Projected from a reference pathway through KEGG orthologs, so not all of it need apply to this organism.

Genes:
  fliE (BLM14_29665): flagellar hook-basal body complex protein FliE [K02408]
  BLM14_29615: flagellar M-ring protein FliF [K02409]
  BLM14_29720: flagellar motor switch protein FliG [K02410]
  fliI (BLM14_29685): flagellum-specific ATP synthase FliI [K02412; EC 7.4.2.8]
  BLM14_29635: flagellar basal body protein FliL [K02415]
  BLM14_29705: hypothetical protein [K02416]
  BLM14_29715: flagellar motor switch protein FliN [K02417]
  BLM14_29630: flagellar biosynthetic protein FliP [K02419]
  fliQ (BLM14_29550): flagellar export apparatus protein FliQ [K02420]
  BLM14_29535: flagellar biosynthetic protein FliR [K02421]
  BLM14_29540: flagellar biosynthesis protein FlhA [K02400]
  BLM14_29725: flagellar biosynthesis protein FlhB [K02401]
  BLM14_29655: flagella basal body P-ring formation protein FlgA [K02386]
  flgB (BLM14_29675): flagellar basal body rod protein FlgB [K02387]
  BLM14_29670: flagellar basal body rod protein FlgC [K02388]
  flgD (BLM14_29555): flagellar basal body rod modification protein [K02389]
  BLM14_29580: flagellar hook protein FlgE [K02390]
  BLM14_29690: flagellar basal-body rod protein FlgF [K02391]
  BLM14_29660: flagellar basal-body rod protein FlgG [K02392]
  BLM14_29640: flagellar basal body L-ring protein [K02393]
  BLM14_29650: flagellar biosynthesis protein FlgI [K02394]
  BLM14_29525: flagellar biosynthesis protein FlgJ [K02395]
  BLM14_29575: flagellar hook-associated protein FlgK [K02396]
  flgL (BLM14_29570): flagellar biosynthesis protein FlgL [K02397]
  BLM14_29620: flagellin [K02406]
  BLM14_29700: flagellar motor stator protein MotA [K02556]
  BLM14_29605: flagellar motor protein MotB [K02557]
  BLM14_29600: hypothetical protein [K10564]
  BLM14_29595: hypothetical protein [K10565]
  BLM14_28125: amino acid ABC transporter substrate-binding protein [K02424]
  BLM14_04360: RNA polymerase sigma factor RpoD [K03086]
  BLM14_16660: RNA polymerase sigma-54 factor [K03092]

This pathway is Flagellar assembly - Phyllobacterium zundukense.
KEGG pathway pht02040
Class: Cellular Processes > Cell motility
